MapMan bin: Lipid metabolism > fatty acid biosynthesis > citrate shuttle > MPC pyruvate carrier complex > component MPC2
Species: Durio zibethinus
Database: MapMan bin assignment (PLAZA 5.0)
Identifier: 5.1.1.5.2
Parent bin: Lipid metabolism > fatty acid biosynthesis > citrate shuttle > MPC pyruvate carrier complex

Genes assigned to this bin (3):
- Duzib160G0564
- Duzib211G0137
- Duzib235G1289
